MapMan bin: Protein homeostasis > ubiquitin-proteasome system > 26S proteasome > 20S core particle > beta-type components > component beta type-6
Species: Oryza alta
Database: MapMan bin assignment (PLAZA 5.0)
Identifier: 19.2.5.1.2.6
Parent bin: Protein homeostasis > ubiquitin-proteasome system > 26S proteasome > 20S core particle > beta-type components

Genes assigned to this bin (4):
GWHGAZTO049457, GWHGAZTO052196, GWHGAZTO096052, GWHGAZTO098606
